Molybdopterin biosynthesis in Haloechinothrix aidingensis

Class: Cofactor biosynthesis. Proteins placed by automatic annotation (unreviewed entries).

Member: molybdopterin molybdotransferase (EC 2.10.1.1). Genes: H0B56_04625 (A0A838A545), H0B56_04620 (A0A838A8L7), H0B56_08305 (A0A838A998), H0B56_19450 (A0A838AEJ1)
  adenylyl-molybdopterin + molybdate = Mo-molybdopterin + AMP + H(+) [RHEA:35047]
Member: GTP 3',8-cyclase (EC 4.1.99.22). Genes: moaA (H0B56_08465, A0A838A9B1)
  GTP + AH2 + S-adenosyl-L-methionine = (8S)-3',8-cyclo-7,8-dihydroguanosine 5'-triphosphate + 5'-deoxyadenosine + L-methionine + A + H(+) [RHEA:49576]
Member: cyclic pyranopterin monophosphate synthase (EC 4.6.1.17). Genes: moaC (H0B56_19360, A0A838AF08)
  (8S)-3',8-cyclo-7,8-dihydroguanosine 5'-triphosphate = cyclic pyranopterin phosphate + diphosphate [RHEA:49580]
Other members. Genes: H0B56_19355 (A0A838AEX2)
